Nucleotide Metabolism in Cellulomonas cellasea DSM 20118
Subsystem of EMBL GEMs Cellulomonas cellasea DSM 20118, a genome-scale metabolic model of Cellulomonas cellasea DSM 20118. It holds 3 reactions and 3 genes.
The model file names no subsystems; reactions are grouped by the subsystem or pathway that their identifiers have in BiGG, VMH, KEGG or MetaCyc, so a group may be only a fragment of its pathway.

- AMP + Inorganic triphosphate ⇌ ADP + Diphosphate in the cytosol. Adenylate kinase (Inorganic triphosphate) (EC 2.7.4.3), encoded by WP_084142478.1.
- ATP + Ammonium + UTP → ADP + CTP + 2 H+ + Phosphate in the cytosol. CTP synthase  NH3 (EC 6.3.4.2), encoded by WP_034626863.1.
- H+ + H2O + 5-Methylcytosine ⇌ Ammonium + Thymine in the cytosol. 5-Methylcytosine aminohydrolase (EC 3.5.4.1), encoded by WP_084142571.1.